Organism: Physcomitrium patens
Source: MapMan bin assignment (PLAZA 5.0)

Hydroxy-tetrahydrodihydrodipicolinate synthase (3):
- LOC112282977 (4-hydroxy-tetrahydrodipicolinate synthase 2, chloroplastic)
- Pp3s34_420
- LOC112284082 (4-hydroxy-tetrahydrodipicolinate synthase, chloroplastic)

Hydroxy-tetrahydrodihydrodipicolinate reductase (1):
LOC112292673

LL-diaminopimelate aminotransferase (1):
LOC112290581

Diaminopimelate epimerase (1):
LOC112287356

Diaminopimelate decarboxylase (3):
- Pp3c24_7341
- Pp3c24_7340
- LOC112275933 (diaminopimelate decarboxylase 1, chloroplastic)

MapMan bin: Amino acid metabolism > biosynthesis > aspartate family > aspartate-derived amino acids > lysine
Identifier: 4.1.2.2.3
Parent bin: Amino acid metabolism > biosynthesis > aspartate family > aspartate-derived amino acids
Child terms with annotated genes: Amino acid metabolism > biosynthesis > aspartate family > aspartate-derived amino acids > lysine > hydroxy-tetrahydrodihydrodipicolinate synthase (3); Amino acid metabolism > biosynthesis > aspartate family > aspartate-derived amino acids > lysine > hydroxy-tetrahydrodihydrodipicolinate reductase (1); Amino acid metabolism > biosynthesis > aspartate family > aspartate-derived amino acids > lysine > LL-diaminopimelate aminotransferase (1); Amino acid metabolism > biosynthesis > aspartate family > aspartate-derived amino acids > lysine > diaminopimelate epimerase (1); Amino acid metabolism > biosynthesis > aspartate family > aspartate-derived amino acids > lysine > diaminopimelate decarboxylase (3)
